A KEGG organism pathway
Organism: Bengtsoniella intestinalis (Prokaryotes > Bacteria > Clostridia > Bengtsoniella)
Derived from the reference map by orthology, which does not show that the pathway is active here.
Only part of this genome's gene assignments is listed here.

## Reactions
- beta-Alanine <=> 3-Oxopropanoate. beta-Alanine + 2-Oxoglutarate <=> 3-Oxopropanoate + L-Glutamate (R00908, EC 2.6.1.19). Catalysed by 4-aminobutyrate aminotransferase / (S)-3-amino-2-methylpropionate transaminase / 5-aminovalerate transaminase: RFF05_13565.
- 5,6-Dihydrouracil <=> 3-Ureidopropionate. 5,6-Dihydrouracil + H2O <=> 3-Ureidopropionate (R02269, EC 3.5.2.2). Catalysed by dihydropyrimidinase: hydA (RFF05_17180).

This pathway is beta-Alanine metabolism - Bengtsoniella intestinalis.
KEGG pathway bie00410
Class: Metabolism > Metabolism of other amino acids
